Organism: Beta vulgaris subsp. vulgaris
Source: MapMan bin assignment (MapMan store resource 534)

Genes assigned to this bin (1):
- bv9_208020_msix

MapMan bin: Secondary metabolism > terpenoids > methylerythritol phosphate (MEP) pathway > 4-hydroxy-3-methylbut-2-enyl diphosphate synthase
Identifier: 9.1.2.7
Parent bin: Secondary metabolism > terpenoids > methylerythritol phosphate (MEP) pathway
